Organism: Atribacter laminatus RT761, genome GCF_015775515.1 (Other_Bacteria); 12 of 18 orthologous groups of one pathway present.

- Pgi, Glucose-6-phosphate isomerase (COG0166; EC 5.3.1.9): RT761_RS06065 (WP_218113175.1, 566 aa)
- OxdD, Oxalate decarboxylase/archaeal phosphoglucose isomerase (COG2140; EC 5.3.1.9): RT761_RS01390 (WP_218112313.1, 188 aa), RT761_RS01455 (WP_218112326.1, 129 aa)
- PfkA, 6-phosphofructokinase, ATP- or PPi-dependent (COG0205; EC 2.7.1.11;EC 2.7.1.90): RT761_RS06285 (WP_218113219.1, 431 aa), RT761_RS06570 (WP_218113275.1, 362 aa)
- RbsK, 6-phosphofructokinase, ribokinase family (COG0524; EC 2.7.1.11): RT761_RS02825 (WP_218112572.1, 327 aa), RT761_RS02895 (WP_218112584.1, 310 aa), RT761_RS03590 (WP_218112718.1, 301 aa), RT761_RS05020 (WP_218112981.1, 313 aa), RT761_RS05415 (WP_218113054.1, 319 aa), RT761_RS10600 (WP_218111393.1, 314 aa), RT761_RS11915 (WP_218111642.1, 318 aa), RT761_RS12865 (WP_218111825.1, 318 aa)
- Fba, Fructose bisphosphate aldolase, class II (COG0191; EC 4.1.2.13): RT761_RS00005 (WP_218112050.1, 323 aa), RT761_RS01300 (WP_218112295.1, 286 aa), RT761_RS04360 (WP_218112853.1, 288 aa), RT761_RS06385 (WP_218113239.1, 314 aa), RT761_RS12115 (WP_218111680.1, 295 aa)
- FbaB, Fructose bisphosphate aldolase, class IA (COG1830; EC 4.1.2.13): RT761_RS04280 (WP_218112839.1, 265 aa)
- TpiA, Triosephosphate isomerase (COG0149; EC 5.3.1.1): RT761_RS03095 (WP_218112622.1, 261 aa), RT761_RS12310 (WP_218111717.1, 256 aa)
- GapA, Glyceraldehyde-3-phosphate dehydrogenase (COG0057; EC 1.2.1.12): RT761_RS12305 (WP_218111716.1, 330 aa)
- Pgk, 3-phosphoglycerate kinase (COG0126; EC 2.7.2.3): RT761_RS12885 (WP_218111829.1, 397 aa)
- GpmA, Phosphoglycerate mutase, BPG-dependent (COG0588; EC 5.4.2.11): RT761_RS06145 (WP_218113191.1, 249 aa)
- Eno, Enolase (COG0148; EC 4.2.1.11): RT761_RS02265 (WP_218112470.1, 428 aa)
- PykF, Pyruvate kinase (COG0469; EC 2.7.1.40): RT761_RS09990 (WP_218111276.1, 480 aa)
Not found in this genome: Glk (COG0837), Hxk (COG5026), Pfk2 (COG4809), Fba1 (COG3588), GpmI (COG0696), ApgM (COG3635)

Pathway or system: Glycolysis.
